D-ribose degradation in Sphaeramia orbicularis

Class: Carbohydrate metabolism. Proteins placed by automatic annotation (unreviewed entries).

Sub-pathway: D-ribose 5-phosphate from beta-D-ribopyranose
Step 2 of 2: ribokinase (EC 2.7.1.15). Genes: rbks (A0A673CAV8)
  D-ribose + ATP = D-ribose 5-phosphate + ADP + H(+) [RHEA:13697]
